One carbon pool by folate - Streptomyces spinosirectus
KEGG pathway sspn00670
Organism: Streptomyces spinosirectus (Prokaryotes > Bacteria > Actinomycetota > Streptomyces)
Genes are placed on KEGG's reference pathway by orthology. The organism may not use every step.
Class: Metabolism > Metabolism of cofactors and vitamins

C1-unit interconversion, prokaryotes (module M00140, partly present)
1) Tetrahydrofolate <=> 5,10-Methylenetetrahydrofolate. 5,10-Methylenetetrahydrofolate + Glycine + H2O <=> Tetrahydrofolate + L-Serine (R00945, EC 2.1.2.1). Catalysed by glycine hydroxymethyltransferase: LXH13_16695, LXH13_27095, LXH13_27660, LXH13_05215.
2) 5,10-Methylenetetrahydrofolate <=> 5,10-Methenyltetrahydrofolate. 5,10-Methylenetetrahydrofolate + NADP+ <=> 5,10-Methenyltetrahydrofolate + NADPH (R01220, EC 1.5.1.5). Catalysed by methylenetetrahydrofolate dehydrogenase (NADP+) / methenyltetrahydrofolate cyclohydrolase: LXH13_16810, LXH13_05220.
3) 5,10-Methenyltetrahydrofolate <=> 10-Formyltetrahydrofolate. 5,10-Methenyltetrahydrofolate + H2O <=> 10-Formyltetrahydrofolate + H+ (R01655, EC 3.5.4.9). Catalysed by methylenetetrahydrofolate dehydrogenase (NADP+) / methenyltetrahydrofolate cyclohydrolase: LXH13_16810, LXH13_05220.
4) 10-Formyltetrahydrofolate <=> Tetrahydrofolate. Reaction R00943. No gene is listed for this step.

Further reactions
- 5-Methyltetrahydrofolate <=> Tetrahydrofolate. 5-Methyltetrahydrofolate + L-Homocysteine <=> Tetrahydrofolate + L-Methionine (R00946, EC 2.1.1.13). Catalysed by 5-methyltetrahydrofolate--homocysteine methyltransferase: metH (LXH13_08285).
- Tetrahydrofolate <=> 5,10-Methylenetetrahydrofolate. [Protein]-S8-aminomethyldihydrolipoyllysine + Tetrahydrofolate <=> Dihydrolipoylprotein + 5,10-Methylenetetrahydrofolate + Ammonia (R04125, EC 2.1.2.10). Catalysed by glycine cleavage system T protein (aminomethyltransferase): gcvT (LXH13_27670).
- 5,10-Methylenetetrahydrofolate <=> Tetrahydrofolate. 5,10-Methylenetetrahydrofolate + dUMP + NADPH + H+ <=> Tetrahydrofolate + dTMP + NADP+ (R06613, EC 2.1.1.148). Catalysed by thymidylate synthase (FAD): thyX (LXH13_28955).
- 5,10-Methylenetetrahydrofolate => 5-Methyltetrahydrofolate. 5-Methyltetrahydrofolate + NAD+ <=> 5,10-Methylenetetrahydrofolate + NADH + H+ (R07168, EC 1.5.1.54). Catalysed by methylenetetrahydrofolate reductase (NADH): metF (LXH13_11080), LXH13_37935, LXH13_05255.
- 5,10-Methenyltetrahydrofolate => Folinic acid. Folinic acid <=> 5,10-Methenyltetrahydrofolate + H2O (R02300, EC 2.1.2.10). Catalysed by glycine cleavage system T protein (aminomethyltransferase): gcvT.
- Folinic acid => 5,10-Methenyltetrahydrofolate. ATP + Folinic acid + H+ <=> ADP + Orthophosphate + 5,10-Methenyltetrahydrofolate (R02301, EC 6.3.3.2). Catalysed by 5-formyltetrahydrofolate cyclo-ligase: LXH13_23760.
- 5,10-Methenyltetrahydrofolate => Tetrahydrofolate. 5'-Phosphoribosylglycinamide + 5,10-Methenyltetrahydrofolate + H2O <=> 5'-Phosphoribosyl-N-formylglycinamide + Tetrahydrofolate (R04326, EC 2.1.2.2). Catalysed by phosphoribosylglycinamide formyltransferase 1: purN (LXH13_16840).
- 10-Formyltetrahydrofolate => Tetrahydrofolate. 10-Formyltetrahydrofolate + H2O <=> Formate + Tetrahydrofolate (R00944, EC 3.5.1.10). Catalysed by formyltetrahydrofolate deformylase: purU (LXH13_23095), purU (LXH13_37925), purU (LXH13_05250).
- 10-Formyltetrahydrofolate => Tetrahydrofolate. L-Methionyl-tRNA + 10-Formyltetrahydrofolate <=> Tetrahydrofolate + N-Formylmethionyl-tRNA (R03940, EC 2.1.2.9). Catalysed by methionyl-tRNA formyltransferase: fmt (LXH13_07265).
- 10-Formyltetrahydrofolate <=> Tetrahydrofolate. 10-Formyltetrahydrofolate + 5'-Phosphoribosylglycinamide <=> Tetrahydrofolate + 5'-Phosphoribosyl-N-formylglycinamide (R04325, EC 2.1.2.2). Catalysed by phosphoribosylglycinamide formyltransferase 1: purN.
- 10-Formyltetrahydrofolate <=> Tetrahydrofolate. 10-Formyltetrahydrofolate + 1-(5'-Phosphoribosyl)-5-amino-4-imidazolecarboxamide <=> Tetrahydrofolate + 1-(5'-Phosphoribosyl)-5-formamido-4-imidazolecarboxamide (R04560, EC 2.1.2.3). Catalysed by phosphoribosylaminoimidazolecarboxamide formyltransferase / IMP cyclohydrolase: purH (LXH13_16835).

Modules complete in this genome
- Cysteine biosynthesis, homocysteine + serine => cysteine (M00338)
- Betaine biosynthesis, choline => betaine (M00555)
- Glycine cleavage system (M00621)
